# CD24
Organism: Callithrix jacchus

Receptors in cell-cell communication lists:
1. ENSCJAG00000038602: listed by ConnectomeDB2025; inferred from the human pair; PMID 20351695
2. L1CAM: listed by ConnectomeDB2025; inferred from the human pair; PMID 11283023, 9048906
3. SELE: listed by ConnectomeDB2025; inferred from the human pair; PMID 21207944
4. SELP: listed by ConnectomeDB2025; inferred from the human pair; PMID 20351695, 9129046, 9048906
5. SIGLEC10: listed by ConnectomeDB2025; inferred from the human pair; PMID 31367043, 19264983